One subsystem of EMBL GEMs Cyclobacterium qasimii M12 11B, a genome-scale metabolic model of Cyclobacterium qasimii M12 11B: 21 reactions and 21 genes.
The model file names no subsystems; reactions are grouped by the subsystem or pathway that their identifiers have in BiGG, VMH, KEGG or MetaCyc, so a group may be only a fragment of its pathway.

1. 4-aminobutyrate transaminase, EC 2.6.1.19
   4-Aminobutanoate + 2-Oxoglutarate => L-Glutamate + Succinic semialdehyde  (cytosol)
   Genes: WP_040414969.1

2. N-acetylglutamate synthase, EC 2.3.1.1
   Acetyl-CoA + L-Glutamate => N-Acetyl-L-glutamate + CoA + H+  (cytosol)
   Genes: WP_020889748.1

3. Acetylglutamate kinase, EC 2.7.2.8
   N-Acetyl-L-glutamate + ATP => N-Acetyl-L-glutamyl 5-phosphate + ADP  (cytosol)
   Genes: WP_020889751.1 or WP_020891064.1

4. N-acetyl-g-glutamyl-phosphate reductase, EC 1.2.1.38
   N-Acetyl-L-glutamate 5-semialdehyde + NADP+ + Phosphate <=> N-Acetyl-L-glutamyl 5-phosphate + H+ + NADPH  (cytosol)
   Genes: WP_020889749.1

5. Acetylornithine transaminase, EC 2.6.1.11
   N2-Acetyl-L-ornithine + 2-Oxoglutarate <=> N-Acetyl-L-glutamate 5-semialdehyde + L-Glutamate  (cytosol)
   Genes: WP_020889750.1 or WP_040413767.1

6. N-acetylornithine deacetylase
   N-Acetyl-L-glutamate 5-semialdehyde + H2O => Acetate + L-Glutamate 5-semialdehyde  (cytosol)
   Genes: WP_020891065.1

7. L-glutamate 5-semialdehyde dehydratase (spontaneous)
   L-Glutamate 5-semialdehyde => 1-Pyrroline-5-carboxylate + H+ + H2O  (cytosol)
   Genes: none (spontaneous)

8. 1-pyrroline-5-carboxylate dehydrogenase, EC 1.5.1.12
   1-Pyrroline-5-carboxylate + 2 H2O + NAD+ => L-Glutamate + H+ + NADH  (cytosol)
   Genes: WP_020894125.1

9. Glutamate 5-kinase, EC 2.7.2.11
   ATP + L-Glutamate => ADP + L-Glutamate 5-phosphate  (cytosol)
   Genes: WP_020892494.1

10. Glutamate-5-semialdehyde dehydrogenase, EC 1.2.1.41
   L-Glutamate 5-phosphate + H+ + NADPH => L-Glutamate 5-semialdehyde + NADP+ + Phosphate  (cytosol)
   Genes: WP_020892495.1

11. Glutamate 5 semialdehyde dehydrogenase, EC 1.2.1.41
   L-Glutamate 5-phosphate + H+ + NADH => L-Glutamate 5-semialdehyde + NAD+ + Phosphate  (cytosol)
   Genes: WP_020892495.1

12. Succinate-semialdehyde dehydrogenase (NAD), EC 1.2.1.24
   H2O + NAD+ + Succinic semialdehyde => 2 H+ + NADH + Succinate  (cytosol)
   Genes: WP_020890090.1 or WP_020890339.1 or WP_020891200.1

13. Succinate-semialdehyde dehydrogenase (NADP), EC 1.2.1.79
   H2O + NADP+ + Succinic semialdehyde => 2 H+ + NADPH + Succinate  (cytosol)
   Genes: WP_020890339.1 or WP_020891200.1

14. Acetylornithine deacetylase, EC 3.5.1.16
   N2-Acetyl-L-ornithine + H2O => Acetate + Ornithine  (cytosol)
   Genes: WP_020891065.1

15. Ornithine carbamoyltransferase, EC 2.1.3.3
   Carbamoyl phosphate + Ornithine <=> L-Citrulline + H+ + Phosphate  (cytosol)
   Genes: WP_020891063.1

16. Argininosuccinate synthase, EC 6.3.4.5
   L-Aspartate + ATP + L-Citrulline => AMP + N(omega)-(L-Arginino)succinate + H+ + Diphosphate  (cytosol)
   Genes: WP_020891060.1

17. Argininosuccinate lyase, EC 4.3.2.1
   N(omega)-(L-Arginino)succinate <=> L-Arginine + Fumarate  (cytosol)
   Genes: WP_020891066.1

18. Arginine decarboxylase, EC 4.1.1.19
   L-Arginine + H+ => Agmatine + CO2  (cytosol)
   Genes: WP_020889744.1

19. Ornithine transaminase, EC 2.6.1.13
   2-Oxoglutarate + Ornithine => L-Glutamate + L-Glutamate 5-semialdehyde  (cytosol)
   Genes: WP_020889750.1 or WP_020890388.1

20. Carbamoyl-phosphate synthase (glutamine-hydrolysing), EC 6.3.5.5
   2 ATP + L-Glutamine + H2O + Bicarbonate => 2 ADP + Carbamoyl phosphate + L-Glutamate + 2 H+ + Phosphate  (cytosol)
   Genes: WP_020892708.1 or WP_040415354.1 or (WP_020892708.1 and WP_040415354.1)

21. Putrescine Transaminase, EC 2.6.1.82
   2-Oxoglutarate + Putrescine => 4-Aminobutanal + L-Glutamate  (cytosol)
   Genes: WP_020890388.1

Genes: WP_040414969.1, WP_020889751.1, WP_020891064.1, WP_020889748.1, WP_020891065.1, WP_020889750.1, WP_040413767.1, WP_020889749.1, WP_020889744.1, WP_020891066.1, WP_020891060.1, WP_020892708.1, WP_040415354.1, WP_020892495.1, WP_020892494.1, WP_020891063.1, WP_020890388.1, WP_020894125.1, WP_020890090.1, WP_020890339.1, WP_020891200.1

Subsystem: Arginine and proline metabolism